Ectoine biosynthesis in Vreelandella aquamarina

Class: Amine and polyamine biosynthesis. Proteins placed by automatic annotation (unreviewed entries).

Sub-pathway: L-ectoine from L-aspartate 4-semialdehyde
Step 1 of 3: diaminobutyrate--2-oxoglutarate transaminase (EC 2.6.1.76). Genes: ectB (HMEPL2_05170, A0A1N6E349)
  L-2,4-diaminobutanoate + 2-oxoglutarate = L-aspartate 4-semialdehyde + L-glutamate [RHEA:11160]
Step 2 of 3: diaminobutyrate acetyltransferase (EC 2.3.1.178). Genes: ectA (HMEPL2_05160, A0A1N6CZI0)
  L-2,4-diaminobutanoate + acetyl-CoA = (2S)-4-acetamido-2-aminobutanoate + CoA + H(+) [RHEA:16901]
Step 3 of 3: ectoine synthase (EC 4.2.1.108). Genes: ectC (HMEPL2_05180, A0A0D7UZX1)
  (2S)-4-acetamido-2-aminobutanoate = L-ectoine + H2O [RHEA:17281]
